RNA processing > RNA 3'-end processing > snRNA maturation > DSP snRNA processing complex > component DSP1
Cucumis sativus L., MapMan bin assignment (PLAZA 5.0)

Identifier: 16.3.2.1.1
Parent bin: RNA processing > RNA 3'-end processing > snRNA maturation > DSP snRNA processing complex

Genes assigned to this bin (1):
- CsaV3_5G015760
